Pathway: Cobalamin transport and metabolism - Novilysobacter luteus
KEGG pathway llz04980
Organism: Novilysobacter luteus (Prokaryotes > Bacteria > other Gammaproteobacteria > Novilysobacter)
Projected from a reference pathway through KEGG orthologs, so not all of it need apply to this organism.
Class: Organismal Systems > Digestive system

## Interactions and regulation (reference wiring, genes placed by orthology)
* Key: -> activation, -| inhibition, => induced expression, =| repressed expression, --- binding, -+- dissociation, ..> indirect effect, -/- lost interaction, ... state change.
* cobO -> Cob(II)alamin (binding/association)

## Genes
* cobO (LYB30171_02132): Cobalamin adenosyltransferase [K00798; EC 2.5.1.17]
* metH_1 (LYB30171_01474): Methionine synthase [K00548; EC 2.1.1.13]
* metH_2 (LYB30171_01475): Methionine synthase [K00548; EC 2.1.1.13]
